Organism: Cucumis sativus
Source: MapMan bin assignment (MapMan store resource 536)

Genes assigned to this bin (1):
- csav3_4g004040

MapMan bin: Solute transport > carrier-mediated transport > MOP superfamily > lipid-linked oligosaccharide transporter (RFT)
Identifier: 24.2.4.2
Parent bin: Solute transport > carrier-mediated transport > MOP superfamily
